A KEGG organism pathway
Organism: Candidatus Fermentimicrarchaeum limneticum (Prokaryotes > Archaea > Microcaldota > Fermentimicrarchaeum)
Genes are placed on KEGG's reference pathway by orthology. The organism may not use every step.

Reactions
  FMN => FAD. ATP + FMN <=> Diphosphate + FAD (R00161, EC 2.7.7.2). Catalysed by FAD synthetase: Sv326_1296.
  Riboflavin => FMN. CTP + Riboflavin <=> CDP + FMN (R08574, EC 2.7.1.161). Catalysed by riboflavin kinase, archaea type: Sv326_0640.
  Dimethylallyl phosphate + Reduced FMN => Prenylated FMNH2. Dimethylallyl phosphate + Reduced FMN <=> Prenylated FMNH2 + Orthophosphate (R11225, EC 2.5.1.129). Catalysed by flavin prenyltransferase: Sv326_0056.

Name of this pathway: Riboflavin metabolism - Candidatus Fermentimicrarchaeum limneticum
KEGG pathway flt00740
Class: Metabolism > Metabolism of cofactors and vitamins
